Organism: Fusarium denticulatum. Proteins placed by automatic annotation (unreviewed entries).

Member: acyl-CoA oxidase (EC 1.3.3.6). Genes: FDENT_3029 (A0A8H5XEK4)
  a 2,3-saturated acyl-CoA + O2 = a (2E)-enoyl-CoA + H2O2 [RHEA:38959]

Pathway: peroxisomal fatty acid beta-oxidation (lipid metabolism) in Fusarium denticulatum.
